Organism: Streptomyces kasugaensis. Proteins placed by automatic annotation (unreviewed entries).

Member: phosphoenolpyruvate carboxykinase (GTP) (EC 4.1.1.32). Genes: pckG (EYS09_03365, A0A4Q9I075)
  oxaloacetate + GTP = phosphoenolpyruvate + GDP + CO2 [RHEA:10388]
Member: fructose-bisphosphatase (EC 3.1.3.11). Genes: glpX (EYS09_16145, A0A4Q9HU96)
  beta-D-fructose 1,6-bisphosphate + H2O = beta-D-fructose 6-phosphate + phosphate [RHEA:11064]
Member: glucose-6-phosphate isomerase (EC 5.3.1.9). Genes: pgi (EYS09_08945, A0A4Q9HXP7)
  alpha-D-glucose 6-phosphate = beta-D-fructose 6-phosphate [RHEA:11816]
Member: triose-phosphate isomerase (EC 5.3.1.1). Genes: tpiA (EYS09_19405, A0A4Q9HTC5)
  D-glyceraldehyde 3-phosphate = dihydroxyacetone phosphate [RHEA:18585]

Pathway: gluconeogenesis (carbohydrate biosynthesis) in Streptomyces kasugaensis.
